Pantothenate and CoA biosynthesis - Tessaracoccus palaemonis
KEGG pathway tej00770
Organism: Tessaracoccus palaemonis (Prokaryotes > Bacteria > Actinomycetota > Tessaracoccus)
Projected from a reference pathway through KEGG orthologs, so not all of it need apply to this organism.
Only part of this genome's gene assignments is listed here.
Class: Metabolism > Metabolism of cofactors and vitamins

Coenzyme A biosynthesis, pantothenate => CoA (module M00120, complete in this genome):
Step 1: Pantothenate => D-4'-Phosphopantothenate. ATP + Pantothenate <=> ADP + D-4'-Phosphopantothenate (R03018, EC 2.7.1.33). Catalysed by type I pantothenate kinase: coaA (KDB89_03610).
Step 2: D-4'-Phosphopantothenate => (R)-4'-Phosphopantothenoyl-L-cysteine. CTP + D-4'-Phosphopantothenate + L-Cysteine <=> CMP + Diphosphate + (R)-4'-Phosphopantothenoyl-L-cysteine (R04231, EC 6.3.2.5). Catalysed by phosphopantothenoylcysteine decarboxylase / phosphopantothenate---cysteine ligase: coaBC (KDB89_10075).
Step 3: (R)-4'-Phosphopantothenoyl-L-cysteine => Pantetheine 4'-phosphate. (R)-4'-Phosphopantothenoyl-L-cysteine <=> Pantetheine 4'-phosphate + CO2 (R03269, EC 4.1.1.36). Catalysed by phosphopantothenoylcysteine decarboxylase / phosphopantothenate---cysteine ligase: coaBC.
Step 4: Pantetheine 4'-phosphate <=> Dephospho-CoA. ATP + Pantetheine 4'-phosphate <=> Diphosphate + Dephospho-CoA (R03035, EC 2.7.7.3). Catalysed by pantetheine-phosphate adenylyltransferase: coaD (KDB89_04995).
Step 5: Dephospho-CoA => CoA. ATP + Dephospho-CoA <=> ADP + CoA (R00130, EC 2.7.1.24). Catalysed by dephospho-CoA kinase: coaE (KDB89_09420).

Further reactions:
- 2-Dehydropantoate <=> (R)-Pantoate. (R)-Pantoate + NADP+ <=> 2-Dehydropantoate + NADPH + H+ (R02472, EC 1.1.1.169). Catalysed by 2-dehydropantoate 2-reductase: KDB89_08260.
- L-Valine <=> 3-Methyl-2-oxobutanoic acid. L-Valine + 2-Oxoglutarate <=> 3-Methyl-2-oxobutanoic acid + L-Glutamate (R01214, EC 2.6.1.42). Catalysed by branched-chain amino acid aminotransferase: KDB89_13065.
- CoA + Apo-[acyl-carrier protein] => Acyl-carrier protein + Adenosine 3',5'-bisphosphate. CoA + Apo-[acyl-carrier protein] <=> Adenosine 3',5'-bisphosphate + Acyl-carrier protein (R01625, EC 2.7.8.7). Catalysed by holo-[acyl-carrier protein] synthase: KDB89_03650.
- Pyruvate => (S)-2-Acetolactate. (S)-2-Acetolactate + CO2 <=> 2 Pyruvate (R00226, EC 2.2.1.6). Catalysed by acetolactate synthase I/II/III large subunit: KDB89_05520; acetolactate synthase I/III small subunit: ilvN (KDB89_05525).
- (S)-2-Acetolactate => (R)-2,3-Dihydroxy-3-methylbutanoate. (R)-2,3-Dihydroxy-3-methylbutanoate + NADP+ <=> (S)-2-Acetolactate + NADPH + H+ (R04439, EC 1.1.1.86). Catalysed by ketol-acid reductoisomerase: ilvC (KDB89_05530).
- (R)-2,3-Dihydroxy-3-methylbutanoate => 3-Methyl-2-oxobutanoic acid. (R)-2,3-Dihydroxy-3-methylbutanoate <=> 3-Methyl-2-oxobutanoic acid + H2O (R04441, EC 4.2.1.9). Catalysed by dihydroxy-acid dehydratase: ilvD (KDB89_05760).
- Pantetheine => Pantetheine 4'-phosphate. ATP + Pantetheine <=> ADP + Pantetheine 4'-phosphate (R02971, EC 2.7.1.33). Catalysed by type I pantothenate kinase: coaA.
- N-((R)-Pantothenoyl)-L-cysteine => (R)-4'-Phosphopantothenoyl-L-cysteine. ATP + N-((R)-Pantothenoyl)-L-cysteine <=> ADP + (R)-4'-Phosphopantothenoyl-L-cysteine (R04391, EC 2.7.1.33). Catalysed by type I pantothenate kinase: coaA.

Modules complete in this genome:
- Valine/isoleucine biosynthesis, pyruvate => valine / 2-oxobutanoate => isoleucine (M00019)
- Coenzyme A biosynthesis, pantothenate => CoA (M00120)
